Homologous recombination - Eurytemora carolleeae
KEGG pathway eaf03440
Organism: Eurytemora carolleeae (Eukaryotes > Animals > other Arthropods > Crustaceans)
Genes are placed on KEGG's reference pathway by orthology. The organism may not use every step.
Class: Genetic Information Processing > Replication and repair

## Interactions and regulation (reference wiring, genes placed by orthology)
tefu phosphorylates 111695206 [BRCA1].
111695206 [BRCA1] binds 111700805 [BRIP1] and 111705609 [BARD1].
111695206 [BRCA1] is linked to Sem1 (relation type not given).
rad50 binds mre11.
rad50 is linked to 111700590 [NBN] (relation type not given).

## Genes
mtSSB (111699093): single-stranded DNA-binding protein, mitochondrial isoform X1 [K03111]
rad50 (111704887): DNA repair protein RAD50 isoform X1 [K10866; EC 3.6.-.-]
mre11 (111701776): double-strand break repair protein MRE11 [K10865]
111700590: nibrin isoform X1 [K10867]
tefu (111700887): serine-protein kinase ATM isoform X1 [K04728; EC 2.7.11.1]
111695206: breast cancer type 1 susceptibility protein homolog isoform X1 [K10605; EC 2.3.2.27]
111705609: BRCA1-associated RING domain protein 1 isoform X1 [K10683]
111700805: Fanconi anemia group J protein homolog isoform X1 [K15362; EC 5.6.2.3]
111700563: lys-63-specific deubiquitinase BRCC36 [K11864; EC 3.4.19.-]
Sem1 (111698210): uncharacterized protein LOC111698210 isoform X1 [K10881]
RpA-70 (111708505): LOW QUALITY PROTEIN: replication protein A 70 kDa DNA-binding subunit-like [K07466]
111698440: replication protein A 32 kDa subunit [K10739]
111712251: replication protein A 32 kDa subunit [K10739]
111716969: DNA repair protein RAD51 homolog A [K04482]
111717548: DNA repair protein RAD51 homolog A [K04482]
111717549: glutamic acid-rich protein [K04482]
111700794: DNA repair and recombination protein RAD52 [K10873]
111711405: DNA repair protein RAD51 homolog 4 [K10871]
111711285: DNA repair protein XRCC3 homolog isoform X1 [K10880]
okr (111702306): DNA repair and recombination protein RAD54-like [K10875; EC 5.6.2.-]
111695723: DNA repair and recombination protein RAD54B [K10877; EC 5.6.2.-]
PolD1 (111698992): DNA polymerase delta catalytic subunit [K02327; EC 2.7.7.7]
PolD2 (111709028): DNA polymerase delta subunit 2 [K02328]
111717011: DNA polymerase delta subunit 3 isoform X1 [K03504]
Blm (111703353): Bloom syndrome protein homolog [K10901; EC 5.6.2.4]
111700441: DNA topoisomerase 3-beta [K03165; EC 5.6.2.1]
Top3beta (111706210): DNA topoisomerase 3-beta-1 [K03165; EC 5.6.2.1]
Top3alpha (111708378): DNA topoisomerase 3-alpha isoform X1 [K03165; EC 5.6.2.1]
mus81 (111709283): crossover junction endonuclease MUS81 isoform X1 [K08991; EC 3.1.22.-]
mms4 (111706570): crossover junction endonuclease EME1 isoform X1 [K10882; EC 3.1.22.-]
